L-methionine biosynthesis via de novo pathway in Flavobacterium macacae

Class: Amino-acid biosynthesis. Proteins placed by automatic annotation (unreviewed entries).

Sub-pathway: L-homoserine from L-aspartate
Step 1 of 3: aspartate kinase (EC 2.7.2.4). Genes: EG849_07310 (A0A3P3WBB7)
  L-aspartate + ATP = 4-phospho-L-aspartate + ADP [RHEA:23776]
Step 2 of 3: aspartate-semialdehyde dehydrogenase (EC 1.2.1.11). Genes: asd (EG849_11510, A0A3P3WBD6)
  L-aspartate 4-semialdehyde + phosphate + NADP(+) = 4-phospho-L-aspartate + NADPH + H(+) [RHEA:24284]

Sub-pathway: L-methionine from L-homocysteine (MetH route)
Step 1 of 1: methionine synthase (EC 2.1.1.13). Genes: EG849_09275 (A0A3P3W822)
  (6S)-5-methyl-5,6,7,8-tetrahydrofolate + L-homocysteine = (6S)-5,6,7,8-tetrahydrofolate + L-methionine [RHEA:11172]
